EMBL GEMs Streptomyces yeochonensis CN732: Tyrosine, Tryptophan, and Phenylalanine Metabolism
Organism: Streptomyces yeochonensis CN732
20 reactions and 26 genes.
The model file names no subsystems; reactions are grouped by the subsystem or pathway that their identifiers have in BiGG, VMH, KEGG or MetaCyc, so a group may be only a fragment of its pathway.

1. 3-deoxy-D-arabino-heptulosonate 7-phosphate synthetase (DDPA), EC 2.5.1.54
   D-Erythrose 4-phosphate + H2O + Phosphoenolpyruvate -> 2-Dehydro-3-deoxy-D-arabino-heptonate 7-phosphate + Phosphate  (cytosol)
   Genes: WP_037906148.1

2. 3-dehydroquinate synthase (DHQS), EC 4.2.3.4
   2-Dehydro-3-deoxy-D-arabino-heptonate 7-phosphate -> 3-Dehydroquinate + Phosphate  (cytosol)
   Genes: WP_051951774.1

3. 3-dehydroquinate dehydratase, irreversible (DHQTi), EC 4.2.1.10
   3-Dehydroquinate -> 3-Dehydroshikimate + H2O  (cytosol)
   Genes: WP_037909082.1 or WP_037914539.1

4. Shikimate dehydrogenase (SHK3Dr), EC 1.1.1.282
   3-Dehydroshikimate + H+ + NADPH <-> NADP+ + Shikimate  (cytosol)
   Genes: WP_037914534.1

5. Shikimate kinase (SHKK), EC 2.7.1.71
   ATP + Shikimate -> ADP + H+ + Shikimate 5-phosphate  (cytosol)
   Genes: WP_037914537.1

6. 3-phosphoshikimate 1-carboxyvinyltransferase (PSCVT), EC 2.5.1.19
   Phosphoenolpyruvate + Shikimate 5-phosphate <-> 5-O-(1-Carboxyvinyl)-3-phosphoshikimate + Phosphate  (cytosol)
   Genes: WP_037908034.1 or WP_037908469.1 or WP_037917193.1

7. Chorismate synthase (CHORS), EC 4.2.3.5
   5-O-(1-Carboxyvinyl)-3-phosphoshikimate -> Chorismate + Phosphate  (cytosol)
   Genes: WP_037914536.1

8. Anthranilate synthase (ANS), EC 4.1.3.27
   Chorismate + L-Glutamine -> Anthranilate + L-Glutamate + H+ + Pyruvate  (cytosol)
   Genes: WP_037906074.1

9. Anthranilate phosphoribosyltransferase (ANPRT), EC 2.4.2.18
   Anthranilate + 5-Phospho-alpha-D-ribose 1-diphosphate -> Diphosphate + N-(5-Phospho-D-ribosyl)anthranilate  (cytosol)
   Genes: WP_037906189.1

10. Phosphoribosylanthranilate isomerase (irreversible) (PRAIi), EC 5.3.1.24
   N-(5-Phospho-D-ribosyl)anthranilate -> 1-(2-Carboxyphenylamino)-1-deoxy-D-ribulose 5-phosphate  (cytosol)
   Genes: WP_037906082.1

11. Indole-3-glycerol-phosphate synthase (IGPS), EC 4.1.1.48
   1-(2-Carboxyphenylamino)-1-deoxy-D-ribulose 5-phosphate + H+ -> C'-(3-Indolyl)-glycerol 3-phosphate + CO2 + H2O  (cytosol)
   Genes: WP_037906067.1

12. Tryptophan synthase (indoleglycerol phosphate) (TRPS1), EC 4.2.1.20
   C'-(3-Indolyl)-glycerol 3-phosphate + L-Serine -> Glyceraldehyde 3-phosphate + H2O + L-Tryptophan  (cytosol)
   Genes: WP_051950577.1 and WP_051950725.1

13. Tryptophan synthase (indoleglycerol phosphate) (TRPS3), EC 4.2.1.20
   C'-(3-Indolyl)-glycerol 3-phosphate -> Glyceraldehyde 3-phosphate + Indole  (cytosol)
   Genes: WP_037905695.1 or (WP_051950577.1 and WP_051950725.1)

14. Tryptophan synthase (indole) (TRPS2), EC 4.2.1.20
   Indole + L-Serine -> H2O + L-Tryptophan  (cytosol)
   Genes: WP_051950577.1 and WP_051950725.1

15. Phenylalanine transaminase (PHETA1), EC 2.6.1.9
   2-Oxoglutarate + L-Phenylalanine <-> L-Glutamate + Phenylpyruvate  (cytosol)
   Genes: WP_037908084.1 or WP_037908589.1 or WP_037912294.1 or WP_037912905.1 or WP_078900932.1 or WP_078901697.1

16. Tyrosine transaminase (TYRTA), EC 2.6.1.1, 2.6.1.5, 2.6.1.57
   2-Oxoglutarate + L-Tyrosine <-> 3-(4-Hydroxyphenyl)pyruvate + L-Glutamate  (cytosol)
   Genes: WP_037908084.1 or WP_037908589.1 or WP_037912294.1 or WP_037912905.1 or WP_078900932.1 or WP_078901697.1

17. Chorismate mutase (CHORM), EC 5.4.99.5
   Chorismate -> Prephenate  (cytosol)
   Genes: WP_037908157.1

18. Prephenate dehydrogenase (PPND), EC 1.3.1.12
   NAD+ + Prephenate -> 3-(4-Hydroxyphenyl)pyruvate + CO2 + NADH  (cytosol)
   Genes: WP_037908034.1 or WP_037908157.1

19. Prephenate dehydratase (PPNDH), EC 4.2.1.91
   H+ + Prephenate -> CO2 + H2O + Phenylpyruvate  (cytosol)
   Genes: WP_037911272.1 or WP_037913538.1

20. Indole 3 pyruvate decarboxylase (INDPYRD), EC 4.1.1.74
   H+ + Indolepyruvate <-> CO2 + Indole 3 acetaldehyde  (cytosol)

Genes: WP_037906189.1, WP_037906074.1, WP_037908157.1, WP_037914536.1, WP_037906148.1, WP_051951774.1, WP_037909082.1, WP_037914539.1, WP_037906067.1, WP_037908084.1, WP_037908589.1, WP_037912294.1, WP_037912905.1, WP_078900932.1, WP_078901697.1, WP_037908034.1, WP_037911272.1, WP_037913538.1, WP_037906082.1, WP_037908469.1, WP_037917193.1, WP_037914534.1, WP_037914537.1, WP_051950577.1, WP_051950725.1, WP_037905695.1